Taurine and hypotaurine metabolism - Levilactobacillus namurensis
KEGG pathway lna00430
Organism: Levilactobacillus namurensis (Prokaryotes > Bacteria > Bacilli > Levilactobacillus)
Derived from the reference map by orthology, which does not show that the pathway is active here.
Class: Metabolism > Metabolism of other amino acids

Phosphate acetyltransferase-acetate kinase pathway, acetyl-CoA => acetate (module M00579, complete in this genome)
1. Acetyl-CoA <=> Acetyl phosphate. Acetyl-CoA + Orthophosphate <=> CoA + Acetyl phosphate (R00230, EC 2.3.1.8). Catalysed by phosphate acetyltransferase: pta (RIN67_09650).
2. Acetyl phosphate <=> Acetate. ATP + Acetate <=> ADP + Acetyl phosphate (R00315, EC 2.7.2.1). Catalysed by acetate kinase: RIN67_01225, RIN67_05180, RIN67_06095.

Modules complete in this genome
- Phosphate acetyltransferase-acetate kinase pathway, acetyl-CoA => acetate (M00579)
